Thiamine diphosphate biosynthesis in Meinhardsimonia xiamenensis

Class: Cofactor biosynthesis. Proteins placed by automatic annotation (unreviewed entries).

Sub-pathway: thiamine phosphate from 4-amino-2-methyl-5-diphosphomethylpyrimidine and 4-methyl-5-(2-phosphoethyl)-thiazole
Step 1 of 1: thiamine phosphate synthase (EC 2.5.1.3). Genes: thiE (SAMN05216257_104275, A0A1G9EEH0)
  4-methyl-5-(2-phosphooxyethyl)-thiazole + 4-amino-2-methyl-5-(diphosphooxymethyl)pyrimidine + H(+) = thiamine phosphate + diphosphate [RHEA:22328]
  2-[(2R,5Z)-2-carboxy-4-methylthiazol-5(2H)-ylidene]ethyl phosphate + 4-amino-2-methyl-5-(diphosphooxymethyl)pyrimidine + 2 H(+) = thiamine phosphate + CO2 + diphosphate [RHEA:47844]
  2-(2-carboxy-4-methylthiazol-5-yl)ethyl phosphate + 4-amino-2-methyl-5-(diphosphooxymethyl)pyrimidine + 2 H(+) = thiamine phosphate + CO2 + diphosphate [RHEA:47848]

Not placed at a step:
Member: phosphomethylpyrimidine synthase (EC 4.1.99.17). Genes: thiC (SAMN05216257_104271, A0A1G9EE67)
  5-amino-1-(5-phospho-beta-D-ribosyl)imidazole + S-adenosyl-L-methionine = 4-amino-2-methyl-5-(phosphooxymethyl)pyrimidine + CO + 5'-deoxyadenosine + formate + L-methionine + 3 H(+) [RHEA:24840]
Member: thiazole synthase (EC 2.8.1.10). Genes: thiG (SAMN05216257_104274, A0A1G9EE55)
  [ThiS sulfur-carrier protein]-C-terminal-Gly-aminoethanethioate + 2-iminoacetate + 1-deoxy-D-xylulose 5-phosphate = [ThiS sulfur-carrier protein]-C-terminal Gly-Gly + 2-[(2R,5Z)-2-carboxy-4-methylthiazol-5(2H)-ylidene]ethyl phosphate + 2 H2O + H(+) [RHEA:26297]
Other members. Genes: SAMN05216257_104277 (A0A1G9EEH9)
